L-valine biosynthesis in Devosia marina

Class: Amino-acid biosynthesis. Proteins placed by automatic annotation (unreviewed entries).

Sub-pathway: L-valine from pyruvate
Step 1 of 4: acetolactate synthase (EC 2.2.1.6). Genes: GO014_06530 (A0A7X3K378), ilvN (GO014_06525, A0A7X3K3I9)
  2 pyruvate + H(+) = (2S)-2-acetolactate + CO2 [RHEA:25249]
Step 2 of 4: ketol-acid reductoisomerase (NADP(+)) (EC 1.1.1.86); ketol-acid reductoisomerase [NAD(P)(+)] (EC 1.1.1.383). Genes: ilvC (GO014_06480, A0A7X3FQD1)
  (2R)-2,3-dihydroxy-3-methylbutanoate + NADP(+) = (2S)-2-acetolactate + NADPH + H(+) [RHEA:22068]
  (2R,3R)-2,3-dihydroxy-3-methylpentanoate + NADP(+) = (S)-2-ethyl-2-hydroxy-3-oxobutanoate + NADPH + H(+) [RHEA:13493]
Step 3 of 4: dihydroxy-acid dehydratase (EC 4.2.1.9). Genes: ilvD (GO014_10890, A0A7X3FSP7)
  (2R)-2,3-dihydroxy-3-methylbutanoate = 3-methyl-2-oxobutanoate + H2O [RHEA:24809]
  (2R,3R)-2,3-dihydroxy-3-methylpentanoate = (S)-3-methyl-2-oxopentanoate + H2O [RHEA:27694]
Step 3 of 4: dihydroxy-acid dehydratase (EC 4.2.1.9). Genes: ilvD (GO014_18605, A0A7X3K536)
  (2R,3R)-2,3-dihydroxy-3-methylpentanoate = (S)-3-methyl-2-oxopentanoate + H2O [RHEA:27694]
  (2R)-2,3-dihydroxy-3-methylbutanoate = 3-methyl-2-oxobutanoate + H2O [RHEA:24809]
Step 4 of 4: branched-chain-amino-acid transaminase (EC 2.6.1.42). Genes: ilvE (GO014_16535, A0A7X3FTS4)
  L-valine + 2-oxoglutarate = 3-methyl-2-oxobutanoate + L-glutamate [RHEA:24813]
  L-isoleucine + 2-oxoglutarate = (S)-3-methyl-2-oxopentanoate + L-glutamate [RHEA:24801]
  L-leucine + 2-oxoglutarate = 4-methyl-2-oxopentanoate + L-glutamate [RHEA:18321]
